Ergosterol biosynthesis in Pterulicium gracile

Class: Steroid metabolism. Proteins placed by automatic annotation (unreviewed entries).

Other members. Genes: BDV98DRAFT_651741 (A0A5C3Q3C9), BDV98DRAFT_538053 (A0A5C3Q4E4)
